EMBL GEMs Wolbachia endosymbiont of Drosophila simulans wNo: Membrane Metabolism
Organism: Wolbachia endosymbiont of Drosophila simulans wNo
9 reactions.
The model file names no subsystems; reactions are grouped by the subsystem or pathway that their identifiers have in BiGG, VMH, KEGG or MetaCyc, so a group may be only a fragment of its pathway.

- 3 H+ + (S)-Methylmalonyl-CoA + 2 NADPH + Arachidic acid -> CO2 + CoA + H2O + 2 NADP+ + Methyl behenic acid in the cytosol. FASm220, no gene assigned.
- 3 H+ + (S)-Methylmalonyl-CoA + 2 NADPH + Methyl behenic acid -> CO2 + CoA + H2O + 2 NADP+ + Dimethyl lignoceric acid in the cytosol. FASm240, no gene assigned.
- 3 H+ + (S)-Methylmalonyl-CoA + 2 NADPH + Dimethyl lignoceric acid -> CO2 + CoA + H2O + 2 NADP+ + Tri-methyl hexacosanoate in the cytosol. FASm260, no gene assigned.
- 3 H+ + (S)-Methylmalonyl-CoA + 2 NADPH + Tri-methyl hexacosanoate -> CO2 + CoA + H2O + 2 NADP+ + Tetra-methyl octacosanoate in the cytosol. FASm280, no gene assigned.
- 2 H+ + 2 Tetra-methyl octacosanoate + Phthiocerol A -> 2 H2O + Phthiocerol dimycocerosate A (Mtb) in the cytosol. PDIMAS, no gene assigned.
- 14 H+ + 2 Malonyl-CoA + 2 (S)-Methylmalonyl-CoA + 10 NADPH + Eicosanoyl-ACP (n-C20:0) -> 2 CO2 + 4 CoA + 5 H2O + 10 NADP+ + Phthiocerol precursor bound ACP in the cytosol. PREPTHS, no gene assigned.
- H2O + Phthiocerol precursor bound ACP -> Acyl carrier protein + H+ + Phthiocerol precursor in the cytosol. PREPHACPH, no gene assigned.
- H+ + Phthiocerol precursor -> CO2 + Phthiodolone in the cytosol. PHTHDLS, no gene assigned.
- S-Adenosyl-L-methionine + NADPH + Phthiodolone -> S-Adenosyl-L-homocysteine + NADP+ + Phthiocerol A in the cytosol. PHTHS, no gene assigned.